Organism: Bartonella grahamii as4aup. Proteins placed by automatic annotation (unreviewed entries).

Sub-pathway: (S)-dihydroorotate from bicarbonate
Step 1 of 3: carbamoyl-phosphate synthase (glutamine-hydrolyzing) (EC 6.3.5.5); glutaminase (EC 3.5.1.2). Genes: carA (Bgr_14300, C6AEM6)
  hydrogencarbonate + L-glutamine + 2 ATP + H2O = carbamoyl phosphate + L-glutamate + 2 ADP + phosphate + 2 H(+) [RHEA:18633]
  L-glutamine + H2O = L-glutamate + NH4(+) [RHEA:15889]
Step 1 of 3: carbamoyl-phosphate synthase (glutamine-hydrolyzing) (EC 6.3.5.5); carbamoyl-phosphate synthase (ammonia) (EC 6.3.4.16). Genes: carB (Bgr_05610, C6ACG8)
  hydrogencarbonate + L-glutamine + 2 ATP + H2O = carbamoyl phosphate + L-glutamate + 2 ADP + phosphate + 2 H(+) [RHEA:18633]
  hydrogencarbonate + NH4(+) + 2 ATP = carbamoyl phosphate + 2 ADP + phosphate + 2 H(+) [RHEA:18029]
Step 2 of 3: aspartate carbamoyltransferase (EC 2.1.3.2). Genes: pyrB (Bgr_11110, C6ADW4)
  carbamoyl phosphate + L-aspartate = N-carbamoyl-L-aspartate + phosphate + H(+) [RHEA:20013]

Sub-pathway: orotate from (S)-dihydroorotate (quinone route)
Step 1 of 1: dihydroorotate dehydrogenase (quinone) (EC 1.3.5.2). Genes: pyrD (Bgr_03960, C6AC21)
  (S)-dihydroorotate + a quinone = orotate + a quinol [RHEA:30187]

Sub-pathway: UMP from orotate
Step 1 of 2: orotate phosphoribosyltransferase (EC 2.4.2.10). Genes: pyrE (Bgr_05880, C6ACJ2)
  orotidine 5'-phosphate + diphosphate = orotate + 5-phospho-alpha-D-ribose 1-diphosphate [RHEA:10380]
Step 2 of 2: orotidine-5'-phosphate decarboxylase (EC 4.1.1.23). Genes: pyrF (Bgr_15350, C6AEV9)
  orotidine 5'-phosphate + H(+) = UMP + CO2 [RHEA:11596]

Pathway: UMP biosynthesis via de novo pathway (pyrimidine metabolism) in Bartonella grahamii as4aup.
